L-lysine degradation via saccharopine pathway in Pelistega suis

Class: Amino-acid degradation. Proteins placed by automatic annotation (unreviewed entries).

Sub-pathway: glutaryl-CoA from L-lysine
Step 6 of 6: dihydrolipoyllysine-residue succinyltransferase (EC 2.3.1.61). Genes: odhB (HKX39_05455, A0A849P4R5)
  N(6)-[(R)-dihydrolipoyl]-L-lysyl-[protein] + succinyl-CoA = N(6)-[(R)-S(8)-succinyldihydrolipoyl]-L-lysyl-[protein] + CoA [RHEA:15213]
